Organism: Bombyx mandarina. Proteins placed by automatic annotation (unreviewed entries).

Member: alkylglycerone-phosphate synthase (EC 2.5.1.26). Genes: LOC114245412 (A0A6J2JVI1)
  a long chain fatty alcohol + a 1-acylglycerone 3-phosphate = a 1-O-alkylglycerone 3-phosphate + a long-chain fatty acid + H(+) [RHEA:36171]

Pathway: ether lipid biosynthesis (glycerolipid metabolism) in Bombyx mandarina.
